One subsystem of AGORA2 Paeniclostridium sordellii SSCC35109, a genome-scale metabolic model of Paeniclostridium sordellii SSCC35109, version 2.01: 17 reactions and 3 genes.
Reactions are grouped by the subsystem they have in other AGORA2 strains.

1. acyl-CoA dehydrogenase (Isobutiryl-CoA), EC 1.3.8.1
   2 isobutyryl-CoA(4-) + O2 -> 2 2-Methylprop-2-enoyl-CoA + 2 H2O  (cytoplasm)
   Genes: Paeniclostridium_sordellii_SSCC35109__.RAST.CDS.2974

2. dihydroxy-acid dehydratase (2,3-dihydroxy-3-methylbutanoate), EC 4.2.1.9
   (R)-2,3-Dihydroxy-3-methylbutanoate -> 3-methyl-2-oxobutanoate + H2O  (cytoplasm)
   Genes: Paeniclostridium_sordellii_SSCC35109__.RAST.CDS.3258

3. Valine Transaminase, EC 2.6.1.42, 2.6.1.6
   2-Oxoglutarate + L-valine <-> 3-methyl-2-oxobutanoate + L-glutamate  (cytoplasm)
   Genes: Paeniclostridium_sordellii_SSCC35109__.RAST.CDS.2429

4. Isoleucine Transaminase, EC 2.6.1.42
   2-Oxoglutarate + L-isoleucine <-> 3-methyl-2-oxopentanoate + L-glutamate  (cytoplasm)
   Genes: Paeniclostridium_sordellii_SSCC35109__.RAST.CDS.2429

5. 2-oxoisovalerate dehydrogenase (acylating; 3-methyl-2-oxopentanoate), EC 1.2.1.25
   3-methyl-2-oxopentanoate + CoA + NAD+ -> 2-methylbutanoyl-CoA(4-) + CO2 + NADH  (cytoplasm)

6. (S)-2-methylbutanoyl-coa[c]:acceptor 2,3-oxidoreductase, EC 1.3.8.1, 1.3.8.7, 1.3.99.12
   2-methylbutanoyl-CoA(4-) + FAD <-> 2-methylcrotonoyl-CoA(4-) + FADH2  (cytoplasm)

7. (S)-2-methylbutanoyl-CoA:oxygen 2,3-oxidoreductase, EC 1.3.8.1
   2 2-methylbutanoyl-CoA(4-) + O2 -> 2 2-methylcrotonoyl-CoA(4-) + 2 H2O  (cytoplasm)
   Genes: Paeniclostridium_sordellii_SSCC35109__.RAST.CDS.2974

8. Leucine Transaminase, EC 2.6.1.42, 2.6.1.6, 2.6.1.67
   2-Oxoglutarate + L-leucine <-> 4-methyl-2-oxopentanoate + L-glutamate  (cytoplasm)
   Genes: Paeniclostridium_sordellii_SSCC35109__.RAST.CDS.2429

9. 2-oxoisovalerate dehydrogenase (acylating; 4-methyl-2-oxopentaoate), EC 1.2.1.25
   4-methyl-2-oxopentanoate + CoA + NAD+ <-> CO2 + Isovaleryl-CoA + NADH  (cytoplasm)

10. 3-Methylbutanoyl-CoA:(acceptor) 2,3-oxidoreductase, EC 1.3.8.4
   FAD + Isovaleryl-CoA <-> 3-methylbut-2-enoyl-CoA(4-) + FADH2  (cytoplasm)

11. Methylcrotonyl-CoA carboxylase, EC 6.4.1.4
   3-methylbut-2-enoyl-CoA(4-) + ATP + Bicarbonate <-> trans-3-methylglutaconyl-CoA(5-) + ADP + H+ + phosphate  (cytoplasm)

12. (S)-3-Hydroxy-3-methylglutaryl-CoA hydro-lyase, EC 4.2.1.18
   Hydroxymethylglutaryl-CoA <-> trans-3-methylglutaconyl-CoA(5-) + H2O  (cytoplasm)

13. Dihydroxy-acid dehydratase (2,3-dihydroxy-3-methylpentanoate), EC 4.2.1.9
   (R)-2,3-Dihydroxy-3-methylpentanoate -> 3-methyl-2-oxopentanoate + H2O  (cytoplasm)
   Genes: Paeniclostridium_sordellii_SSCC35109__.RAST.CDS.3258

14. Leucine oxidation by gut bacteria
   2 H2O + 3 L-leucine -> CO2 + 2 Isocaproate + Isovalerate, 3-Methylbutanoate + 3 Ammonium  (cytoplasm)

15. 2-Methylacetyl-CoA thiolase, EC 2.3.1.16
   2-methylacetoacetyl-CoA(4-) + CoA -> Acetyl-CoA + Propanoyl-CoA  (cytoplasm)

16. 3-oxoacid CoA-transferase (Succinyl-CoA: acetoacetate), EC 2.8.3.5
   Acetoacetate + Succinyl-CoA <-> Acetoacetyl-CoA + Succinate  (cytoplasm)

17. Valine oxidation by gut bacteria
   4 H2O + 5 L-valine -> CO2 + H+ + 6 Isobutyrate, 2-Methylpropanoate + 5 Ammonium  (cytoplasm)

Subsystem: Valine, leucine, and isoleucine metabolism